Pathway: Glyoxylate and dicarboxylate metabolism - Streptomyces fradiae
KEGG pathway sfb00630
Organism: Streptomyces fradiae (Prokaryotes > Bacteria > Actinomycetota > Streptomyces)
Derived from the reference map by orthology, which does not show that the pathway is active here.
Only part of this genome's gene assignments is listed here.
Class: Metabolism > Carbohydrate metabolism

Glyoxylate cycle (module M00012, partly present)
Step 1: Acetyl-CoA + Oxaloacetate <=> Citrate. Citrate + CoA <=> Acetyl-CoA + H2O + Oxaloacetate (R00351, EC 2.3.3.1). Catalysed by citrate synthase: CP974_09995, CP974_12880.
Step 2: Citrate <=> cis-Aconitate. Citrate <=> cis-Aconitate + H2O (R01325, EC 4.2.1.3). Catalysed by aconitate hydratase A / 2-methylisocitrate dehydratase: acnA (CP974_24815).
Step 3: cis-Aconitate <=> Isocitrate. Isocitrate <=> cis-Aconitate + H2O (R01900, EC 4.2.1.3). Catalysed by aconitate hydratase A / 2-methylisocitrate dehydratase: acnA.
Step 4: Isocitrate => Glyoxylate. Reaction R00479.
Step 5: Acetyl-CoA + Glyoxylate => (S)-Malate. Reaction R00472 or R00473 then R10612.
Step 6: (S)-Malate <=> Oxaloacetate. (S)-Malate + NAD+ <=> Oxaloacetate + NADH + H+ (R00342, EC 1.1.1.37). Catalysed by malate dehydrogenase: CP974_18985.

Further reactions
  Acetyl-CoA => Acetoacetyl-CoA. 2 Acetyl-CoA <=> CoA + Acetoacetyl-CoA (R00238, EC 2.3.1.9). Catalysed by acetyl-CoA C-acetyltransferase: CP974_11600, CP974_21555, CP974_26765.
  (2S)-Ethylmalonyl-CoA <=> (2R)-Ethylmalonyl-CoA (R09979, EC 5.1.99.1). Catalysed by methylmalonyl-CoA/ethylmalonyl-CoA epimerase: mce (CP974_21550).
  (2R)-Ethylmalonyl-CoA <=> (2S)-Methylsuccinyl-CoA (R09292, EC 5.4.99.63). Catalysed by ethylmalonyl-CoA mutase: CP974_26295.
  Propanoyl-CoA => (S)-Methylmalonyl-CoA. ATP + Propanoyl-CoA + HCO3- <=> ADP + Orthophosphate + (S)-Methylmalonyl-CoA (R01859, EC 6.4.1.3). Catalysed by acetyl-CoA/propionyl-CoA/long-chain acyl-CoA carboxylase, biotin carboxylase, biotin carboxyl carrier protein: CP974_19565; propionyl-CoA/long-chain acyl-CoA carboxylase carboxyl transferase subunit: CP974_19585.
  (S)-Methylmalonyl-CoA => (R)-Methylmalonyl-CoA. (R)-Methylmalonyl-CoA <=> (S)-Methylmalonyl-CoA (R02765, EC 5.1.99.1). Catalysed by methylmalonyl-CoA/ethylmalonyl-CoA epimerase: mce.
  (R)-Methylmalonyl-CoA <=> Succinyl-CoA (R00833, EC 5.4.99.2). Catalysed by methylmalonyl-CoA mutase, N-terminal domain: CP974_19250.
  2-Phosphoglycolate => Glycolate. 2-Phosphoglycolate + H2O <=> Glycolate + Orthophosphate (R01334, EC 3.1.3.18). Catalysed by phosphoglycolate phosphatase: CP974_12505, CP974_13225.
  Glycolate + Oxygen <=> Glyoxylate + Hydrogen peroxide (R00475, EC 1.1.3.15). Catalysed by glycolate dehydrogenase FAD-linked subunit: CP974_10805.
  Hydrogen peroxide => Oxygen. 2 Hydrogen peroxide <=> Oxygen + 2 H2O (R00009, EC 1.11.1.6). Catalysed by catalase: CP974_01110, CP974_20740, CP974_24890.
  Glycine => L-Serine. 5,10-Methylenetetrahydrofolate + Glycine + H2O <=> Tetrahydrofolate + L-Serine (R00945, EC 2.1.2.1). Catalysed by glycine hydroxymethyltransferase: CP974_19045, CP974_21400, CP974_21840.
  Glycine => Ammonia. Glycine + Tetrahydrofolate + NAD+ <=> 5,10-Methylenetetrahydrofolate + Ammonia + CO2 + NADH + H+ (R01221, EC 1.4.1.27). Catalysed by glycine cleavage system P protein (glycine dehydrogenase): gcvP (CP974_03295); dihydrolipoyl dehydrogenase: lpdA (CP974_07465), lpdA (CP974_15195); glycine cleavage system T protein (aminomethyltransferase): gcvT (CP974_21850); glycine cleavage system H protein: gcvH (CP974_21845).
  L-Glutamate => L-threo-3-Methylaspartate. L-threo-3-Methylaspartate <=> L-Glutamate (R00262, EC 5.4.99.1). Catalysed by methylaspartate mutase sigma subunit: CP974_12995; methylaspartate mutase epsilon subunit: CP974_12990.
  Formate <=> CO2. Formate + NAD+ <=> H+ + CO2 + NADH (R00519, EC 1.17.1.9). Catalysed by formate dehydrogenase major subunit: CP974_27540.
  2-Oxoglutarate + Glyoxylate => 2-Hydroxy-3-oxoadipate. 2-Hydroxy-3-oxoadipate + CO2 <=> 2-Oxoglutarate + Glyoxylate (R00474, EC 2.2.1.5). Catalysed by multifunctional 2-oxoglutarate metabolism enzyme: CP974_21070.
  Glycolate => Glyoxylate. Glycolate + Acceptor <=> Glyoxylate + Reduced acceptor (R00476, EC 1.1.99.14). Catalysed by glycolate dehydrogenase FAD-linked subunit: CP974_10805.
  L-Glutamate => L-Glutamine. ATP + L-Glutamate + Ammonia <=> ADP + Orthophosphate + L-Glutamine (R00253, EC 6.3.1.2). Catalysed by glutamine synthetase: CP974_04450, glnA (CP974_07555), CP974_07580, glnA (CP974_07690).
  D-Glycerate => 2-Phospho-D-glycerate. D-Glycerate + ATP <=> 2-Phospho-D-glycerate + ADP (R08572, EC 2.7.1.165). Catalysed by glycerate 2-kinase: CP974_26260.
  Acetate => Acetyl-CoA. ATP + Acetate + CoA <=> AMP + Diphosphate + Acetyl-CoA (R00235, EC 6.2.1.1). Catalysed by acetyl-CoA synthetase: acs (CP974_16410), CP974_25820.
  4-Hydroxy-2-oxoglutarate <=> Pyruvate + Glyoxylate (R00470, EC 4.1.3.42). Catalysed by 2-dehydro-3-deoxyphosphogluconate aldolase / (4S)-4-hydroxy-2-oxoglutarate aldolase: eda (CP974_07940).
  N-Formylderivatives => Formate. 10-Formyltetrahydrofolate + H2O <=> Formate + Tetrahydrofolate (R00944, EC 3.5.1.10). Catalysed by formyltetrahydrofolate deformylase: purU (CP974_12815).

Modules complete in this genome
  Glycine cleavage system (M00621)
